A KEGG organism pathway
Organism: Clostridium cellulosi (Prokaryotes > Bacteria > Clostridia > unclassified Oscillospiraceae)
The steps and any description are KEGG's general ones. This genome's genes are matched to them by orthology.

Reactions
* L-Alanine <=> D-Alanine (R00401, EC 5.1.1.1). Catalysed by alanine racemase: CCDG5_0869, alr (CCDG5_1814).
* D-Alanine => D-Alanyl-D-alanine. ATP + 2 D-Alanine <=> ADP + Orthophosphate + D-Alanyl-D-alanine (R01150, EC 6.3.2.4). Catalysed by D-alanine-D-alanine ligase: ddl (CCDG5_1953).
* D-Glutamate => UDP-N-acetylmuramoyl-L-alanyl-D-glutamate. ATP + UDP-N-acetylmuramoyl-L-alanine + D-Glutamate <=> ADP + Orthophosphate + UDP-N-acetylmuramoyl-L-alanyl-D-glutamate (R02783, EC 6.3.2.9). Catalysed by UDP-N-acetylmuramoylalanine--D-glutamate ligase: murD (CCDG5_1782).
* L-Glutamate <=> D-Glutamate (R00260, EC 5.1.1.3). Catalysed by glutamate racemase: murI (CCDG5_1954).
* LL-2,6-Diaminoheptanedioate <=> meso-2,6-Diaminoheptanedioate (R02735, EC 5.1.1.7). Catalysed by diaminopimelate epimerase: dapF (CCDG5_0889).
* meso-2,6-Diaminoheptanedioate => L-Lysine. meso-2,6-Diaminoheptanedioate <=> L-Lysine + CO2 (R00451, EC 4.1.1.20). Catalysed by diaminopimelate decarboxylase: lysA (CCDG5_1127).

This pathway is D-Amino acid metabolism - Clostridium cellulosi.
KEGG pathway ccel00470
Class: Metabolism > Metabolism of other amino acids
